MapMan bin: Protein biosynthesis > ribosome biogenesis > small ribosomal subunit (SSU) > SSU processome > pre-40S ribosomal subunit nuclear assembly > UtpB module > assembly factor (UTP6)
Species: Triticum dicoccoides
Database: MapMan bin assignment (PLAZA 5.0)
Identifier: 17.1.3.2.1.3.6
Parent bin: Protein biosynthesis > ribosome biogenesis > small ribosomal subunit (SSU) > SSU processome > pre-40S ribosomal subunit nuclear assembly > UtpB module

Genes assigned to this bin (2):
- LOC119363919 (U3 small nucleolar RNA-associated protein 6 homolog)
- TRIDC2AG036770
